# DNA replication - Bacillus smithii
KEGG pathway bsm03030
Organism: Bacillus smithii (Prokaryotes > Bacteria > Bacilli > Bacillus)
The steps and any description are KEGG's general ones. This genome's genes are matched to them by orthology.
Class: Genetic Information Processing > Replication and repair

A complex network of interacting proteins and enzymes is required for DNA replication. Generally, DNA replication follows a multistep enzymatic pathway. At the DNA replication fork, a DNA helicase (DnaB or MCM complex) precedes the DNA synthetic machinery and unwinds the duplex parental DNA in cooperation with the SSB or RPA. On the leading strand, replication occurs continuously in a 5 to 3 direction, whereas on the lagging strand, DNA replication occurs discontinuously by synthesis and joining of short Okazaki fragments. In prokaryotes, the leading strand replication apparatus consists of a DNA polymerase (pol III core), a sliding clamp (beta), and a clamp loader (gamma delta complex). The DNA primase (DnaG) is needed to form RNA primers. Normally, during replication of the lagging-strand DNA template, an RNA primer is removed either by an RNase H or by the 5 to 3 exonuclease activity of DNA pol I, and the DNA ligase joins the Okazaki fragments. In eukaryotes, three DNA polymerases (alpha, delta, and epsilon) have been identified. DNA primase forms a permanent complex with DNA polymerase alpha. PCNA and RFC function as a clamp and a clamp loader. FEN 1 and RNase H1 remove the RNA from the Okazaki fragments and DNA ligase I joins the DNA.

Genes:
BSM4216_2865: DNA polymerase III alpha subunit [K02337; EC 2.7.7.7]
BSM4216_1620: DNA polymerase III alpha subunit [K03763; EC 2.7.7.7]
BSM4216_0019: DNA polymerase III subunits gamma and tau [K02343; EC 2.7.7.7]
BSM4216_0035: DNA polymerase III delta prime subunit [K02341; EC 2.7.7.7]
BSM4216_2642: DNA polymerase III delta subunit [K02340; EC 2.7.7.7]
BSM4216_0002: DNA polymerase III beta subunit [K02338; EC 2.7.7.7]
BSM4216_3838: Replicative DNA helicase SA14-24 [K02314; EC 5.6.2.3]
BSM4216_2603: DNA primase [K02316; EC 2.7.7.101]
BSM4216_3635: Single-stranded DNA-binding protein [K03111]
BSM4216_3843: Single-stranded DNA-binding protein [K03111]
BSM4216_2270: hypothetical protein [K03469; EC 3.1.26.4]
BSM4216_1563: Ribonuclease HII [K03470; EC 3.1.26.4]
BSM4216_2822: Ribonuclease HIII [K03471; EC 3.1.26.4]
BSM4216_2845: DNA polymerase I [K02335; EC 2.7.7.7]
BSM4216_3414: DNA ligase [K01972; EC 6.5.1.2]
